superpathway of tryptophan biosynthesis

Organism: Yersinia pestis CO92
Source: YPES214092Cyc 21.5 (computationally predicted pathway/genome database)

Steps:
[3-dehydroquinate biosynthesis I]
1. phosphoenolpyruvate + D-erythrose 4-phosphate + H2O => 3-deoxy-D-arabino-heptulosonate-7-phosphate + phosphate (EC 2.5.1.54; DAHPSYN-RXN)
   enzyme: phospho-2-dehydro-3-deoxyheptonate aldolase, encoded by aroF (YPO3286), YPO1129a, aroH (YPO2411)
2. 3-deoxy-D-arabino-heptulosonate-7-phosphate => 3-dehydroquinate + phosphate (EC 4.2.3.4; 3-DEHYDROQUINATE-SYNTHASE-RXN)
   enzyme: 3-dehydroquinate synthase, encoded by aroB (YPO0152)
[chorismate biosynthesis from 3-dehydroquinate]
3. 3-dehydroquinate => H2O + 3-dehydroshikimate (EC 4.2.1.10; 3-DEHYDROQUINATE-DEHYDRATASE-RXN)
   enzyme: 3-dehydroquinate dehydratase, encoded by aroQ (YPO3660)
4. 3-dehydroshikimate + NAD(P)H + H+ => shikimate + NAD(P)+ (EC 1.1.1.282; RXN-7968)
   no enzyme is linked to this step in the database
5. H+ + 3-dehydroshikimate + NADPH => shikimate + NADP+ (EC 1.1.1.25; SHIKIMATE-5-DEHYDROGENASE-RXN)
   enzyme: shikimate 5-dehydrogenase, encoded by aroE (YPO1610), aroE (YPO0246)
   follows step 3
6. shikimate + ATP => H+ + shikimate 3-phosphate + ADP (EC 2.7.1.71; SHIKIMATE-KINASE-RXN)
   enzyme: shikimate kinase II, encoded by aroL (YPO3215)
   enzyme: shikimate kinase I, encoded by aroK (YPO0151)
   follows step 4
7. shikimate 3-phosphate + phosphoenolpyruvate => 5-enolpyruvyl-shikimate 3-phosphate + phosphate (EC 2.5.1.19; 2.5.1.19-RXN)
   enzyme: 3-phosphoshikimate 1-carboxyvinyltransferase, encoded by aroA (YPO1390)
8. 5-enolpyruvyl-shikimate 3-phosphate => phosphate + chorismate (EC 4.2.3.5; CHORISMATE-SYNTHASE-RXN)
   enzyme: chorismate synthase, encoded by aroC (YPO2751)
[tryptophan biosynthesis]
9. chorismate + L-glutamine => H+ + anthranilate + L-glutamate + pyruvate (EC 4.1.3.27; ANTHRANSYN-RXN)
   enzyme: anthranilate synthase component II, encoded by trpG (YPO2207)
   enzyme: anthranilate synthase component I, encoded by trpE (YPO2208)
   enzyme: chorismate pyruvate lyase, encoded by ubiC (YPO0310)
   enzyme: salicylate synthase Irp9, encoded by ybtS (YPO1916)
10. anthranilate + 5-phospho-α-D-ribose 1-diphosphate => N-(5-phosphoribosyl)-anthranilate + diphosphate (EC 2.4.2.18; PRTRANS-RXN)
   enzyme: anthranilate phosphoribosyltransferase, encoded by trpD (YPO2206)
11. N-(5-phosphoribosyl)-anthranilate => 1-(o-carboxyphenylamino)-1'-deoxyribulose 5'-phosphate (EC 5.3.1.24; PRAISOM-RXN)
   enzyme: bifunctional indole-3-glycerol phosphate synthase/phosphoribosylanthranilate isomerase, encoded by trpC (YPO2205)
12. H+ + 1-(o-carboxyphenylamino)-1'-deoxyribulose 5'-phosphate => (1S,2R)-1-C-(indol-3-yl)glycerol 3-phosphate + CO2 + H2O (EC 4.1.1.48; IGPSYN-RXN)
   enzyme: bifunctional indole-3-glycerol phosphate synthase/phosphoribosylanthranilate isomerase, encoded by trpC (YPO2205)
13. (1S,2R)-1-C-(indol-3-yl)glycerol 3-phosphate => indole + D-glyceraldehyde 3-phosphate (EC 4.1.2.8; RXN0-2381)
   enzyme: tryptophan synthase subunit beta, encoded by trpB (YPO2204)
   enzyme: tryptophan synthase subunit alpha, encoded by trpA (YPO2203)
14. L-serine + indole => L-tryptophan + H2O (EC 4.2.1.122; RXN0-2382)
   enzyme: tryptophan synthase subunit beta, encoded by trpB (YPO2204)
   enzyme: tryptophan synthase subunit alpha, encoded by trpA (YPO2203)

Genes (19): YPO_RS17370, aroG, YPO_RS13065, aroB, aroQ, YPO_RS09045, aroE, aroL, aroK, aroA, aroC, trpG, YPO_RS12045, ubiC, ybtS, trpD, trpCF, trpB, trpA

Identifier: PWY-6629
Pathway class: L-tryptophan Biosynthesis
Sub-pathways: tryptophan biosynthesis; chorismate biosynthesis I
Linked pathways: L-glutamine -> glutamine biosynthesis I; phosphoenolpyruvate -> glycolysis I (from glucose-6P); L-serine -> serine biosynthesis; D-erythrose 4-phosphate -> pentose phosphate pathway (non-oxidative branch)
Evidence: computational
